EMBL GEMs Halonatronum saccharophilum DSM 13868: Transport, extracellular
Organism: Halonatronum saccharophilum DSM 13868
37 reactions and 19 genes.
The model file names no subsystems; reactions are grouped by the subsystem or pathway that their identifiers have in BiGG, VMH, KEGG or MetaCyc, so a group may be only a fragment of its pathway.

1. Acetoacetate transport via proton symport (ACACt2)
   Acetoacetate [extracellular space] + H+ [extracellular space] ⇌ Acetoacetate [cytosol] + H+ [cytosol]

2. Acetaldehyde reversible transport (ACALDt)
   Acetaldehyde [extracellular space] ⇌ Acetaldehyde [cytosol]
   Genes: none (spontaneous)

3. 2 oxoglutarate reversible transport via symport (AKGt2r)
   2-Oxoglutarate [extracellular space] + H+ [extracellular space] ⇌ 2-Oxoglutarate [cytosol] + H+ [cytosol]
   Genes: WP_051412116.1

4. L alanine reversible transport via proton symport (ALAt2r)
   L-Alanine [extracellular space] + H+ [extracellular space] ⇌ L-Alanine [cytosol] + H+ [cytosol]
   Genes: WP_027340053.1

5. L arganine reversible transport via proton symport (ARGt2r)
   L-Arginine [extracellular space] + H+ [extracellular space] → L-Arginine [cytosol] + H+ [cytosol]
   Genes: WP_027340721.1

6. ARGtiDF (ARGt5r)
   L-Arginine [extracellular space] ⇌ L-Arginine [cytosol]
   Genes: WP_027340721.1

7. Benzoate transport (diffusion) (BZt)
   Benzoate [extracellular space] ⇌ Benzoate [cytosol]
   Genes: none (spontaneous)

8. Choline transport via proton symport (CHLt2)
   Choline [extracellular space] + H+ [extracellular space] ⇌ Choline [cytosol] + H+ [cytosol]

9. CO2 transporter via diffusion (CO2t)
   CO2 [extracellular space] ⇌ CO2 [cytosol]
   Genes: none (spontaneous)

10. M-diaminopimelic acid ABC transport (DAPabc)
   ATP [cytosol] + H2O [cytosol] + Meso-2,6-Diaminoheptanedioate [extracellular space] → Meso-2,6-Diaminoheptanedioate [cytosol] + ADP [cytosol] + H+ [cytosol] + Phosphate [cytosol]

11. Deoxycytidine transport in via proton symport (DCYTt2)
   Deoxycytidine [extracellular space] + H+ [extracellular space] → Deoxycytidine [cytosol] + H+ [cytosol]
   Genes: WP_027340799.1

12. Deoxyribose transport via ABC system (DRIBabc)
   ATP [cytosol] + H2O [cytosol] + Deoxyribose [extracellular space] → ADP [cytosol] + H+ [cytosol] + Phosphate [cytosol] + Deoxyribose [cytosol]

13. Ethanolamine transport via diffusion  extracellular (ETHAt)
   Ethanolamine [extracellular space] ⇌ Ethanolamine [cytosol]

14. Glyceraldehyde facilitated diffusion (GLYALDt)
   D-Glyceraldehyde [extracellular space] ⇌ D-Glyceraldehyde [cytosol]
   Genes: WP_027340109.1

15. Glycolate transport via proton symport, reversible (GLYCLTt2r)
   Glycolate [extracellular space] + H+ [extracellular space] ⇌ Glycolate [cytosol] + H+ [cytosol]

16. Glycerol transport via channel (GLYCt)
   Glycerol [cytosol] ⇌ Glycerol [extracellular space]
   Genes: WP_027340109.1

17. Glycine reversible transport via proton symport (GLYt2r)
   Glycine [extracellular space] + H+ [extracellular space] ⇌ Glycine [cytosol] + H+ [cytosol]
   Genes: WP_027340053.1

18. Guanine reversible transport via proton symport (GUAt2r)
   Guanine [extracellular space] + H+ [extracellular space] → Guanine [cytosol] + H+ [cytosol]
   Genes: WP_027339442.1

19. H2O transport via diffusion (H2Ot)
   H2O [extracellular space] ⇌ H2O [cytosol]
   Genes: none (spontaneous)

20. H2St
   Hydrogen sulfide [extracellular space] ⇌ Hydrogen sulfide [cytosol]
   Genes: none (spontaneous)

21. Hypoxanthine reversible transport via proton symport (HXANt2r)
   H+ [extracellular space] + Hypoxanthine [extracellular space] → H+ [cytosol] + Hypoxanthine [cytosol]
   Genes: WP_027339442.1

22. Potassium reversible transport  via proton symport (Kt2r)
   H+ [extracellular space] + Potassium [extracellular space] → H+ [cytosol] + Potassium [cytosol]
   Genes: WP_027340605.1 or WP_027340650.1 or (WP_027340648.1 and WP_027340649.1)

23. LYStiDF (LYSt5r)
   L-Lysine [extracellular space] ⇌ L-Lysine [cytosol]
   Genes: WP_027340721.1

24. Mannose-6-phosphate transport via phosphate antiport (MAN6Pt6_2)
   2 Phosphate [cytosol] + D-Mannose 6-phosphate [extracellular space] → D-Mannose 6-phosphate [cytosol] + 2 Phosphate [extracellular space]

25. Sodium proton antiporter  HNA is 11 (NAt3_1)
   Sodium [cytosol] + H+ [extracellular space] → H+ [cytosol] + Sodium [extracellular space]
   Genes: WP_027339094.1 or WP_027339099.1 or WP_027340358.1 or WP_084804368.1

26. Sodium proton antiporter (H:NA is 1.5) (NAt3_15)
   2 Sodium [cytosol] + 3 H+ [extracellular space] → 3 H+ [cytosol] + 2 Sodium [extracellular space]
   Genes: WP_027340509.1

27. Ammonia reversible transport (NH4t)
   Ammonium [extracellular space] ⇌ Ammonium [cytosol]
   Genes: WP_084804326.1 (can also be spontaneous)

28. NO transport (diffusion) (NOt)
   Nitric oxide [extracellular space] ⇌ Nitric oxide [cytosol]

29. O2 transport  diffusion (O2t)
   O2 [extracellular space] ⇌ O2 [cytosol]
   Genes: none (spontaneous)

30. Ornithine transport via diffusion (ORNt)
   Ornithine [extracellular space] ⇌ Ornithine [cytosol]
   Genes: WP_027340721.1

31. L proline reversible transport via proton symport (PROt2r)
   H+ [extracellular space] + L-Proline [extracellular space] ⇌ H+ [cytosol] + L-Proline [cytosol]
   Genes: WP_035571923.1

32. Na+/Proline-L symporter (PROt4)
   Sodium [extracellular space] + L-Proline [extracellular space] → Sodium [cytosol] + L-Proline [cytosol]
   Genes: WP_035571923.1

33. SO4t4 2 (SO4t4_2)
   2 Sodium [extracellular space] + Sulfate [extracellular space] → 2 Sodium [cytosol] + Sulfate [cytosol]
   Genes: WP_084804347.1

34. Spermidine transport out via proton antiport (SPMDt3)
   Spermidine [cytosol] + H+ [extracellular space] → H+ [cytosol] + Spermidine [extracellular space]
   Genes: WP_027340588.1

35. Succinate transport via proton symport (SUCCt2r)
   H+ [extracellular space] + Succinate [extracellular space] ⇌ H+ [cytosol] + Succinate [cytosol]
   Genes: WP_051412116.1

36. Urea transport via facilitate diffusion (UREAt)
   Urea [extracellular space] ⇌ Urea [cytosol]
   Genes: WP_027340109.1

37. Uridine transport in via proton symport (URIt2)
   H+ [extracellular space] + Uridine [extracellular space] → H+ [cytosol] + Uridine [cytosol]
   Genes: WP_027340799.1

Genes: WP_051412116.1, WP_027340053.1, WP_027340721.1, WP_027340799.1, WP_027340109.1, WP_027339442.1, WP_027340605.1, WP_027340650.1, WP_027340648.1, WP_027340649.1, WP_027339094.1, WP_027339099.1, WP_027340358.1, WP_084804368.1, WP_027340509.1, WP_084804326.1, WP_035571923.1, WP_084804347.1, WP_027340588.1